Retrograde endocannabinoid signaling - Carlito syrichta (Philippine tarsier)
KEGG pathway csyr04723
Organism: Carlito syrichta (Philippine tarsier) (Eukaryotes > Animals > Mammals > Primates)
Projected from a reference pathway through KEGG orthologs, so not all of it need apply to this organism.
Class: Organismal Systems > Nervous system

Interactions and regulation (reference wiring, genes placed by orthology):
L-Glutamate activates GRIA2 group (GRIA2, GRIA3, GRIA4, 103253254 [GRIA1]) and GRM5/103269071 [GRM1].
GRM5/103269071 [GRM1] activates 103258399 [GNAQ].
103258399 [GNAQ] activates PLCB1 group (PLCB1, PLCB4, PLCB2, PLCB3).
PLCB1 group activates Diacylglycerol.
Diacylglycerol activates PRKCA/PRKCB/PRKCG.
D-myo-Inositol 1,4,5-trisphosphate activates ITPR2/ITPR3/103256992 [ITPR1].
Calcium cation activates PRKCA/PRKCB/PRKCG.
2-Arachidonoylglycerol activates CNR1.
CNR1 activates GNAI2 group (GNAI2, GNAI3, GNAI1, GNAO1, GNB1, GNB3, GNB4, GNB5, GNG2, GNG3, GNG4, GNG7, GNG11, GNG12, GNG13, GNGT1, GNGT2, 103255674 [GNB2], 110594660 [GNG5], 110594775 [GNG5], 103268263 [GNG10], 110595842 [GNG10]).
GNAI2 group activates KCNJ3 group (KCNJ3, KCNJ6, KCNJ9, KCNJ5) and MAPK1 group (MAPK1, MAPK3, MAPK9, MAPK10, MAPK8, MAPK11, MAPK12, MAPK14, MAPK13).
GNAI2 group inhibits CACNA1A and ADCY2 group (ADCY2, ADCY3, ADCY4, ADCY5, ADCY6, ADCY7, ADCY8, ADCY9).
Anandamide activates CNR1.
ADCY2 group activates 3',5'-Cyclic AMP.
3',5'-Cyclic AMP activates PRKACB/PRKACA.
2-Arachidonoylglycerol is linked to CNR1 (relation type not given).
CNR1 is linked to GNAI2 group (relation type not given).
GNAI2 group is linked to ADCY2 group (relation type not given).
ADCY2 group is linked to 3',5'-Cyclic AMP (relation type not given).
3',5'-Cyclic AMP is linked to PRKACB/PRKACA (relation type not given).
PRKACB/PRKACA inhibits ND1 group (ND1, ND2, ND3, ND4, ND4L, ND5, ND6, NDUFV1, NDUFV2, NDUFV3, NDUFA1, NDUFA2, NDUFA3, COXFA4, COXFA4L2, NDUFA5, NDUFA6, NDUFA7, NDUFA8, NDUFA10, NDUFAB1, NDUFA11, NDUFA13, NDUFB1, NDUFB3, NDUFB4, NDUFB5, NDUFB6, NDUFB7, NDUFB9, NDUFB10, NDUFB11, NDUFS1, NDUFS2, NDUFS3, NDUFS4, NDUFS5, NDUFS6, NDUFS7, NDUFC1, NDUFC2, 110596544 [NDUFA1], 103265401 [NDUFA2], 103250410 [NDUFA5], 103253105 [NDUFA5], 103262643 [NDUFA5], 103276353 [NDUFA5], 103275551 [NDUFA9], 103256260 [NDUFA12], 103271180 [NDUFB2], 103267568 [NDUFS5], 103271841 [NDUFS8]).
Anandamide is linked to CNR1 (relation type not given).

Genes:
MGLL (103259188): monoglyceride lipase isoform X1 [K01054; EC 3.1.1.23]
PRKCA (103269994): protein kinase C alpha type [K02677; EC 2.7.11.13]
ND1 (7944474): NADH dehydrogenase subunit 1 [K03878; EC 7.1.1.2]
ND2 (7944462): NADH dehydrogenase subunit 2 [K03879; EC 7.1.1.2]
ND3 (7944463): NADH dehydrogenase subunit 3 [K03880; EC 7.1.1.2]
ND4 (7944470): NADH dehydrogenase subunit 4 [K03881; EC 7.1.1.2]
ND4L (7944467): NADH dehydrogenase subunit 4L [K03882; EC 7.1.1.2]
ND5 (7944472): NADH dehydrogenase subunit 5 [K03883; EC 7.1.1.2]
ND6 (7944471): NADH dehydrogenase subunit 6 [K03884; EC 7.1.1.2]
NDUFS1 (103262943): NADH-ubiquinone oxidoreductase 75 kDa subunit, mitochondrial isoform X1 [K03934; EC 7.1.1.2]
NDUFS2 (103260252): NADH dehydrogenase [ubiquinone] iron-sulfur protein 2, mitochondrial isoform X1 [K03935; EC 7.1.1.2]
NDUFS3 (103253931): NADH dehydrogenase [ubiquinone] iron-sulfur protein 3, mitochondrial [K03936; EC 7.1.1.2]
NDUFS4 (103258126): NADH dehydrogenase [ubiquinone] iron-sulfur protein 4, mitochondrial isoform X1 [K03937]
NDUFS5 (103266780): NADH dehydrogenase [ubiquinone] iron-sulfur protein 5 [K03938]
103267568: NADH dehydrogenase (ubiquinone) Fe-S protein 5 [K03938]
NDUFS6 (103252583): NADH dehydrogenase [ubiquinone] iron-sulfur protein 6, mitochondrial [K03939]
NDUFS7 (103250207): NADH dehydrogenase [ubiquinone] iron-sulfur protein 7, mitochondrial [K03940; EC 7.1.1.2]
103271841: NADH dehydrogenase [ubiquinone] iron-sulfur protein 8, mitochondrial-like [K03941; EC 7.1.1.2]
NDUFV1 (103251659): NADH dehydrogenase [ubiquinone] flavoprotein 1, mitochondrial isoform X1 [K03942; EC 7.1.1.2]
NDUFV2 (103258337): NADH dehydrogenase [ubiquinone] flavoprotein 2, mitochondrial isoform X1 [K03943; EC 7.1.1.2]
NDUFV3 (103272691): NADH dehydrogenase [ubiquinone] flavoprotein 3, mitochondrial isoform X1 [K03944]
NDUFA1 (103276211): NADH dehydrogenase [ubiquinone] 1 alpha subcomplex subunit 1 [K03945]
110596544: NADH dehydrogenase (ubiquinone) 1 alpha subcomplex subunit 1 [K03945]
103265401: NADH dehydrogenase (ubiquinone) 1 alpha subcomplex subunit 2 [K03946]
NDUFA2 (103277104): NADH dehydrogenase [ubiquinone] 1 alpha subcomplex subunit 2 isoform X3 [K03946]
NDUFA3 (103276463): NADH dehydrogenase [ubiquinone] 1 alpha subcomplex subunit 3 isoform X1 [K03947]
COXFA4 (103249583): cytochrome c oxidase subunit NDUFA4 isoform X1 [K03948]
COXFA4L2 (103256865): NADH dehydrogenase [ubiquinone] 1 alpha subcomplex subunit 4-like 2 [K03948]
103250410: NADH dehydrogenase (ubiquinone) 1 alpha subcomplex subunit 5 [K03949]
103253105: NADH dehydrogenase (ubiquinone) 1 alpha subcomplex subunit 5 [K03949]
NDUFA5 (103259404): NADH dehydrogenase [ubiquinone] 1 alpha subcomplex subunit 5 isoform X1 [K03949]
103262643: NADH dehydrogenase (ubiquinone) 1 alpha subcomplex subunit 5 [K03949]
103276353: NADH dehydrogenase (ubiquinone) 1 alpha subcomplex subunit 5 [K03949]
NDUFA6 (103264348): NADH dehydrogenase [ubiquinone] 1 alpha subcomplex subunit 6 [K03950]
NDUFA7 (103266338): NADH dehydrogenase [ubiquinone] 1 alpha subcomplex subunit 7 [K03951]
NDUFA8 (103259129): NADH dehydrogenase [ubiquinone] 1 alpha subcomplex subunit 8 isoform X1 [K03952]
103275551: NADH dehydrogenase (ubiquinone) 1 alpha subcomplex subunit 9 [K03953]
NDUFA10 (103271430): NADH dehydrogenase [ubiquinone] 1 alpha subcomplex subunit 10, mitochondrial [K03954]
NDUFAB1 (103257860): acyl carrier protein, mitochondrial [K03955]
NDUFA11 (103266003): NADH dehydrogenase [ubiquinone] 1 alpha subcomplex subunit 11 [K03956]
NDUFB1 (110594486): NADH dehydrogenase [ubiquinone] 1 beta subcomplex subunit 1 [K03957]
103271180: NADH dehydrogenase (ubiquinone) 1 beta subcomplex subunit 2 [K03958]
NDUFB3 (103273362): NADH dehydrogenase [ubiquinone] 1 beta subcomplex subunit 3 [K03959]
NDUFB4 (103256427): NADH dehydrogenase [ubiquinone] 1 beta subcomplex subunit 4 [K03960]
NDUFB5 (103262863): NADH dehydrogenase [ubiquinone] 1 beta subcomplex subunit 5, mitochondrial isoform X1 [K03961]
NDUFB6 (103263506): NADH dehydrogenase [ubiquinone] 1 beta subcomplex subunit 6 isoform X1 [K03962]
NDUFB7 (103261895): NADH dehydrogenase [ubiquinone] 1 beta subcomplex subunit 7 [K03963]
NDUFB9 (103261731): NADH dehydrogenase [ubiquinone] 1 beta subcomplex subunit 9 isoform X1 [K03965]
NDUFB10 (103250117): NADH dehydrogenase [ubiquinone] 1 beta subcomplex subunit 10 [K03966]
NDUFC1 (103252346): NADH dehydrogenase [ubiquinone] 1 subunit C1, mitochondrial [K03967]
NDUFC2 (103271254): NADH dehydrogenase [ubiquinone] 1 subunit C2 isoform X1 [K03968]
CNR1 (103266423): cannabinoid receptor 1 isoform X1 [K04277]
CACNA1A (103251529): voltage-dependent P/Q-type calcium channel subunit alpha-1A [K04344]
PRKACB (103253311): cAMP-dependent protein kinase catalytic subunit beta isoform X2 [K04345; EC 2.7.11.11]
PRKACA (103266092): cAMP-dependent protein kinase catalytic subunit alpha [K04345; EC 2.7.11.11]
GNG12 (110595573): guanine nucleotide-binding protein G(I)/G(S)/G(O) subunit gamma-12 [K04347]
MAPK1 (103265435): mitogen-activated protein kinase 1 isoform X1 [K04371; EC 2.7.11.24]
MAPK3 (103274188): mitogen-activated protein kinase 3 [K04371; EC 2.7.11.24]
MAPK9 (103252280): mitogen-activated protein kinase 9 isoform X1 [K04440; EC 2.7.11.24]
MAPK10 (103255312): mitogen-activated protein kinase 10 isoform X1 [K04440; EC 2.7.11.24]
MAPK8 (103272968): mitogen-activated protein kinase 8 isoform X5 [K04440; EC 2.7.11.24]
MAPK11 (103249454): mitogen-activated protein kinase 11 [K04441; EC 2.7.11.24]
MAPK12 (103249455): mitogen-activated protein kinase 12 [K04441; EC 2.7.11.24]
MAPK14 (103263391): mitogen-activated protein kinase 14 [K04441; EC 2.7.11.24]
MAPK13 (103263392): mitogen-activated protein kinase 13 [K04441; EC 2.7.11.24]
GNAO1 (103253155): guanine nucleotide-binding protein G(o) subunit alpha [K04534]
GNB1 (103251518): guanine nucleotide-binding protein G(I)/G(S)/G(T) subunit beta-1 isoform X1 [K04536]
103255674: guanine nucleotide-binding protein G(I)/G(S)/G(T) subunit beta-2 isoform X3 [K04537]
GNB4 (103262814): guanine nucleotide-binding protein subunit beta-4 [K04538]
GNB5 (103275187): guanine nucleotide-binding protein subunit beta-5 [K04539]
GNG3 (103255636): guanine nucleotide-binding protein G(I)/G(S)/G(O) subunit gamma-3 [K04540]
GNG4 (103254833): guanine nucleotide-binding protein G(I)/G(S)/G(O) subunit gamma-4 [K04541]
110594660: guanine nucleotide-binding protein G(I)/G(S)/G(O) subunit gamma-5-like [K04542]
110594775: guanine nucleotide-binding protein G(I)/G(S)/G(O) subunit gamma-5 [K04542]
GNG7 (110594710): guanine nucleotide-binding protein G(I)/G(S)/G(O) subunit gamma-7 [K04543]
103268263: guanine nucleotide-binding protein G(I)/G(S)/G(O) subunit gamma-10 [K04545]
110595842: guanine nucleotide-binding protein G(I)/G(S)/G(O) subunit gamma-10 [K04545]
GNG11 (103271375): guanine nucleotide-binding protein G(I)/G(S)/G(O) subunit gamma-11 [K04546]
GNG13 (110596243): guanine nucleotide-binding protein G(I)/G(S)/G(O) subunit gamma-13 [K04547]
GNGT1 (103271374): guanine nucleotide-binding protein G(T) subunit gamma-T1 [K04548]
GNGT2 (110596118): guanine nucleotide-binding protein G(I)/G(S)/G(O) subunit gamma-T2 [K04549]
103269071: metabotropic glutamate receptor 1 [K04603]
GRM5 (103268803): metabotropic glutamate receptor 5 [K04604]
GNAI2 (103255466): guanine nucleotide-binding protein G(i) subunit alpha-2 isoform X1 [K04630]
GNAI3 (103263431): guanine nucleotide-binding protein G(k) subunit alpha [K04630]
GNAI1 (103264772): guanine nucleotide-binding protein G(i) subunit alpha-1 [K04630]
103258399: guanine nucleotide-binding protein G(q) subunit alpha [K04634]
CACNA1C (103259018): voltage-dependent L-type calcium channel subunit alpha-1C [K04850]
CACNA1D (103257199): voltage-dependent L-type calcium channel subunit alpha-1D isoform X1 [K04851]
CACNA1F (103277252): voltage-dependent L-type calcium channel subunit alpha-1F isoform X1 [K04853]
CACNA1S (103269543): voltage-dependent L-type calcium channel subunit alpha-1S isoform X1 [K04857]
103256992: inositol 1,4,5-triphosphate receptor type 1 [K04958]
ITPR2 (103261167): inositol 1,4,5-trisphosphate receptor type 2 [K04959]
ITPR3 (103269243): inositol 1,4,5-trisphosphate receptor type 3 [K04960]
KCNJ3 (103262382): G protein-activated inward rectifier potassium channel 1 isoform X1 [K04997]
KCNJ5 (103276788): G protein-activated inward rectifier potassium channel 4 [K04999]
KCNJ6 (103275832): G protein-activated inward rectifier potassium channel 2 [K05000]
KCNJ9 (103261119): G protein-activated inward rectifier potassium channel 3 [K05002]
GABRA5 (103260517): gamma-aminobutyric acid receptor subunit alpha-5 [K05175]
GABRA3 (103262510): gamma-aminobutyric acid receptor subunit alpha-3 isoform X1 [K05175]
GABRA6 (103262518): gamma-aminobutyric acid receptor subunit alpha-6 [K05175]
GABRA1 (103262519): gamma-aminobutyric acid receptor subunit alpha-1 [K05175]
GABRA2 (103266463): gamma-aminobutyric acid receptor subunit alpha-2 isoform X1 [K05175]
GABRA4 (103267421): gamma-aminobutyric acid receptor subunit alpha-4 isoform X1 [K05175]
GABRB2 (103249586): gamma-aminobutyric acid receptor subunit beta-2 isoform X2 [K05181]
GABRB1 (103267422): gamma-aminobutyric acid receptor subunit beta-1 isoform X1 [K05181]
GABRB3 (103267553): gamma-aminobutyric acid receptor subunit beta-3 isoform X1 [K05181]
GABRD (103249452): gamma-aminobutyric acid receptor subunit delta [K05184]
GABRE (103269295): gamma-aminobutyric acid receptor subunit epsilon [K05185]
GABRG3 (103256756): gamma-aminobutyric acid receptor subunit gamma-3 [K05186]
103266464: gamma-aminobutyric acid receptor subunit gamma-1 [K05186]
GABRG2 (103272396): gamma-aminobutyric acid receptor subunit gamma-2 isoform X1 [K05186]
GABRP (103263387): gamma-aminobutyric acid receptor subunit pi isoform X1 [K05189]
GABRR2 (103252739): gamma-aminobutyric acid receptor subunit rho-2 [K05190]
GABRR3 (103263699): gamma-aminobutyric acid receptor subunit rho-3 [K05190]
GABRR1 (103263752): gamma-aminobutyric acid receptor subunit rho-1 [K05190]
GABRQ (103250335): gamma-aminobutyric acid receptor subunit theta [K05192]
103253254: glutamate receptor 1 [K05197]
GRIA2 (103274889): glutamate receptor 2 isoform X3 [K05198]
GRIA3 (103258957): glutamate receptor 3 [K05199]
GRIA4 (103267232): glutamate receptor 4 isoform X2 [K05200]
PLCB1 (103257479): 1-phosphatidylinositol 4,5-bisphosphate phosphodiesterase beta-1 isoform X1 [K05858; EC 3.1.4.11]
PLCB4 (103261218): 1-phosphatidylinositol 4,5-bisphosphate phosphodiesterase beta-4 isoform X1 [K05858; EC 3.1.4.11]
PLCB2 (103272341): 1-phosphatidylinositol 4,5-bisphosphate phosphodiesterase beta-2 [K05858; EC 3.1.4.11]
PLCB3 (103275147): 1-phosphatidylinositol 4,5-bisphosphate phosphodiesterase beta-3 [K05858; EC 3.1.4.11]
GNB3 (103265017): guanine nucleotide-binding protein G(I)/G(S)/G(T) subunit beta-3 isoform X1 [K07825]
GNG2 (103273050): guanine nucleotide-binding protein G(I)/G(S)/G(O) subunit gamma-2 isoform X1 [K07826]
ADCY2 (103252919): adenylate cyclase type 2 [K08042; EC 4.6.1.1]
ADCY3 (103262642): adenylate cyclase type 3 [K08043; EC 4.6.1.1]
ADCY4 (103272228): adenylate cyclase type 4 [K08044; EC 4.6.1.1]
ADCY5 (103254816): adenylate cyclase type 5 [K08045; EC 4.6.1.1]
ADCY6 (103273462): adenylate cyclase type 6 [K08046; EC 4.6.1.1]
ADCY7 (103259338): adenylate cyclase type 7 [K08047; EC 4.6.1.1]
ADCY8 (103267869): adenylate cyclase type 8 [K08048; EC 4.6.1.1]
ADCY9 (103273680): adenylate cyclase type 9 [K08049; EC 4.6.1.1]
NDUFB11 (103252786): NADH dehydrogenase [ubiquinone] 1 beta subcomplex subunit 11, mitochondrial [K11351]
103256260: NADH dehydrogenase (ubiquinone) 1 alpha subcomplex subunit 12 [K11352]
NDUFA13 (103262897): NADH dehydrogenase [ubiquinone] 1 alpha subcomplex subunit 13 [K11353]
PTGS2 (103275362): prostaglandin G/H synthase 2 [K11987; EC 1.14.99.1]
SLC17A7 (103250585): vesicular glutamate transporter 1 [K12302]
SLC17A6 (103257496): vesicular glutamate transporter 2 [K12302]
SLC17A8 (103267083): vesicular glutamate transporter 3 [K12302]
ABHD6 (103260883): monoacylglycerol lipase ABHD6 [K13700; EC 3.1.1.23]
103249711: sn1-specific diacylglycerol lipase alpha [K13806; EC 3.1.1.116]
DAGLB (103273883): sn1-specific diacylglycerol lipase beta [K13806; EC 3.1.1.116]
NAPEPLD (103257398): N-acyl-phosphatidylethanolamine-hydrolyzing phospholipase D [K13985; EC 3.1.4.54]
SLC32A1 (103258846): vesicular inhibitory amino acid transporter [K15015]
RIMS1 (103255497): regulating synaptic membrane exocytosis protein 1 isoform X2 [K15291]
FAAH (103264079): fatty-acid amide hydrolase 1 [K15528; EC 3.5.1.99]
PRKCB (103251444): protein kinase C beta type isoform X1 [K19662; EC 2.7.11.13]
PRKCG (103276479): protein kinase C gamma type [K19663; EC 2.7.11.13]
